RNA processing > RNA modification > mRNA methylation > adenosine N6-methylation > adenosine N6-methyltransferase complex
Petunia axillaris, MapMan bin assignment (PLAZA 5.0)

Identifier: 16.5.8.1.1
Parent bin: RNA processing > RNA modification > mRNA methylation > adenosine N6-methylation
Child terms with annotated genes: RNA processing > RNA modification > mRNA methylation > adenosine N6-methylation > adenosine N6-methyltransferase complex > component MTA (2); RNA processing > RNA modification > mRNA methylation > adenosine N6-methylation > adenosine N6-methyltransferase complex > component MTB (1); RNA processing > RNA modification > mRNA methylation > adenosine N6-methylation > adenosine N6-methyltransferase complex > regulatory component FIP37 (1); RNA processing > RNA modification > mRNA methylation > adenosine N6-methylation > adenosine N6-methyltransferase complex > regulatory component VIR (1)

RNA processing > RNA modification > mRNA methylation > adenosine N6-methylation > adenosine N6-methyltransferase complex > component MTA (2):
Peaxi162Scf00161g00018, Peaxi162Scf00039g00141

RNA processing > RNA modification > mRNA methylation > adenosine N6-methylation > adenosine N6-methyltransferase complex > component MTB (1):
Peaxi162Scf00858g00214

RNA processing > RNA modification > mRNA methylation > adenosine N6-methylation > adenosine N6-methyltransferase complex > regulatory component FIP37 (1):
Peaxi162Scf00089g01529

RNA processing > RNA modification > mRNA methylation > adenosine N6-methylation > adenosine N6-methyltransferase complex > regulatory component VIR (1):
Peaxi162Scf00171g00133
